Signaling by Interleukins

Organism: Canis familiaris
Source: Reactome R-CFA-449147; GO: cytokine-mediated signaling pathway (GO:0019221)

Inferred computationally, by protein orthology, from the curated human pathway; names of forms and residue numbers follow that pathway's proteins.

Evidence (PubMed): 27577879, 12445398, 19302047

Parent pathway: Cytokine Signaling in Immune system
Child pathways:
- Interleukin-17 signaling
- Interleukin-20 family signaling
- Other interleukin signaling
- Interleukin-1 family signaling
- Interleukin-6 family signaling
- Interleukin-10 signaling
- Interleukin-3, Interleukin-5 and GM-CSF signaling
- Interleukin-7 signaling
- Interleukin-2 family signaling
- Interleukin-12 family signaling
- Interleukin-4 and Interleukin-13 signaling

Genes (sub-pathways included) (233): 6881, 6972, 7999, 9093, 9704, A0A8I3NGQ0, A0A8I3NUE4, A0A8I3PFZ3, A0A8I3PGB2, AGER, ALPK1, APP, ATF1, ATF2, CANX, CASP3, CASP4, CASP8, CBL, CHUK, CLCF1, CNTFR, CREB1, CRKL, CRLF1, CRLF2, CSF1, CSF1R, CSF2, CSF2RA, CSF2RB, CSF3, CSF3R, CTF1, CTSG, DUSP3, DUSP4, DUSP6, EBI3, FOS, FYN, GAB2, GRB2, GSDMD, H3C4, HCK, HMGB1, HSP90B1, IFNL3, IFNLR1, IKBKB, IKBKG, IL10, IL10RA, IL10RB, IL11, IL11RA, IL12A, IL12B, IL12RB1, IL12RB2, IL13, IL13RA1, IL13RA2, IL15, IL15RA, IL16, IL18, IL18RAP, IL19, IL1A, IL1B, IL1F10, IL1R1, IL1R2, IL1RAP, IL1RAPL1, IL1RL1, IL1RL2, IL2, IL20, IL20RA, IL20RB, IL21, IL21R, IL22, IL22RA1, IL22RA2, IL23A, IL23R, IL24, IL26, IL27, IL27RA, IL29L, IL2RA, IL2RB, IL3, IL31, IL31RA, IL34, IL36B, IL36G, IL36RN, IL4, IL4R, IL5, IL5RA, IL6, IL6R, IL6ST, IL7, IL7R, IL9, INPP5D, INPPL1, IRAK1, IRAK2, IRAK3, IRAK4, IRS1, IRS2, JAK1, JAK2, JAK3, JUN, LCK, LIF, LIFR, LOC100856339, LOC119877539, LOC119877641, LOC119877881, LOC611642, LRRC14, LYN, MAP2K3, MAP2K4, MAP2K6, MAP2K7, MAP3K3, MAP3K7, MAPK1, MAPK10, MAPK11, MAPK14, MAPK3, MAPK7, MAPK8, MAPK9, MYD88, Madh3, N4BP1, NFKB2, NFKBIA, NFKBIB, NKIRAS1, NLRC5, NLRX1, NOD1, NOD2, OSM, OSMR, P4HB, PELI1, PELI2, PELI3, PIK3CA, PIK3CB, PIK3CD, PIK3R1, PIK3R2, PPP2CA, PPP2CB, PPP2R1A, PPP2R1B, PPP2R5D, PSMG1, PTK2B, PTPN11, PTPN6, PTPRZ1, RAPGEF1, RELA, RIPK2, RPS27A, RPS6KA1, RPS6KA2, RPS6KA5, S100A12, SDC1, SHC1, SIGIRR, SMARCA4, SNAP25, SOCS3, SOCS5, SOS1, SOS2, SQSTM1, STAT1, STAT2, STAT3, STAT4, STAT5A, STAT5B, STAT6, STX1A, STX3, STX4, STXBP2, SYK, TAB1, TAB2, TAB3, TBK1, TEC, TIFA, TOLLIP, TRAF2, TRAF6, TSLP, TXLNA, TYK2, UBA52, UBE2V1, USP14, USP18, VAMP2, VAMP7, VAV1, YES1, YWHAZ